Organism: Camellia sinensis. Proteins placed by automatic annotation (unreviewed entries).

Sub-pathway: sn-glycerol 3-phosphate from glycerol
Step 1 of 1: glycerol kinase (EC 2.7.1.30). Genes: HYC85_004388 (A0A7J7HWE2)
  glycerol + ATP = sn-glycerol 3-phosphate + ADP + H(+) [RHEA:21644]

Pathway: glycerol degradation via glycerol kinase pathway (polyol metabolism) in Camellia sinensis.
